MapMan bin: Amino acid metabolism > degradation > gamma-aminobutyrate (GABA)
Species: Punica granatum
Database: MapMan bin assignment (PLAZA 5.0)
Identifier: 4.2.2
Parent bin: Amino acid metabolism > degradation
Child terms with annotated genes: Amino acid metabolism > degradation > gamma-aminobutyrate (GABA) > gamma-aminobutyric acid pyruvate transaminase (1); Amino acid metabolism > degradation > gamma-aminobutyrate (GABA) > succinate formation (1); Amino acid metabolism > degradation > gamma-aminobutyrate (GABA) > gamma-hydroxybutyrate formation (2)

Amino acid metabolism > degradation > gamma-aminobutyrate (GABA) > gamma-aminobutyric acid pyruvate transaminase (1):
PGR142G2785

Amino acid metabolism > degradation > gamma-aminobutyrate (GABA) > succinate formation (1):
PGR031G3164

Amino acid metabolism > degradation > gamma-aminobutyrate (GABA) > gamma-hydroxybutyrate formation (2):
- PGR044G1536
- PGR119G0450
